# LOC106300753 targets

Organism: Brassica oleracea
Source: PlantRegMap
Method: promoter motif matches that lie in conserved elements or pass the FunTFBS conservation filter

Targets with a functional binding site (FunTFBS) (36):
LOC106320557, LOC106295706, LOC106308076, LOC106330166, LOC106333510, LOC106302017, LOC106333457, LOC106324141, LOC106317806, LOC106311243, LOC106315418, LOC106331091, LOC106292646, LOC106339081, LOC106313331, LOC106302434, LOC106315014, LOC106343569, LOC106302477, LOC106315544, LOC106306160, LOC106325663, LOC106327584, LOC106330708, LOC106292390,
LOC106294392, LOC106318352, LOC106301654, LOC106317209, LOC106294202, LOC106296918, LOC106323977, LOC106308828, LOC106323684, LOC106337421, LOC106316043

Targets with a motif in a conserved element (111):
LOC106292313, LOC106293571, LOC106294438, LOC106295492, LOC106295702, LOC106295747, LOC106295907, LOC106296115, LOC106296881, LOC106298230, LOC106299362, LOC106299403, LOC106300647, LOC106301078, LOC106301220, LOC106301803, LOC106303493, LOC106303778, LOC106304330, LOC106304411, LOC106304510, LOC106304521, LOC106305046, LOC106305115, LOC106305408,
LOC106305700, LOC106306034, LOC106307068, LOC106307116, LOC106307663, LOC106308735, LOC106308982, LOC106309236, LOC106309637, LOC106310317, LOC106310838, LOC106311134, LOC106311336, LOC106311371, LOC106311423, LOC106312031, LOC106312428, LOC106313469, LOC106314187, LOC106314592, LOC106314727, LOC106315708, LOC106316658, LOC106317098, LOC106317588,
LOC106319598, LOC106319997, LOC106320742, LOC106320795, LOC106321068, LOC106323250, LOC106323727, LOC106324433, LOC106324643, LOC106324676, LOC106325531, LOC106325802, LOC106326235, LOC106326552, LOC106327214, LOC106327217, LOC106327474, LOC106328206, LOC106328732, LOC106329585, LOC106330013, LOC106331881, LOC106332445, LOC106333262, LOC106333327,
LOC106333483, LOC106333747, LOC106333837, LOC106334177, LOC106334499, LOC106334874, LOC106335178, LOC106335330, LOC106335444, LOC106335712, LOC106338184, LOC106338221, LOC106338787, LOC106339759, LOC106340287, LOC106340662, LOC106340915, LOC106341045, LOC106342010, LOC106342405, LOC106342666, LOC106343645, LOC106343650, LOC106343903, LOC106343919,
LOC106344063, LOC106344085, LOC106344126, LOC106344221, LOC106344735, LOC106344835, LOC106344982, orf100a, rrn26, TRNAG-GCC, TRNAR-ACG

Product: agamous-like MADS-box protein AGL1
